Organism: Daucus carota
Source: MapMan bin assignment (PLAZA 5.0)

Protein (19):
DCAR_000922, DCAR_005442, DCAR_005680, DCAR_006486, DCAR_007532, DCAR_008965, DCAR_009270, DCAR_009320, DCAR_012911, DCAR_013156, DCAR_015257, DCAR_015550, DCAR_019723, DCAR_019802, DCAR_021119, DCAR_022533, DCAR_024463, DCAR_026625, DCAR_029914

MapMan bin: Vesicle trafficking > post-Golgi trafficking > vesicle tethering > RAB-GTPase activation
Identifier: 22.3.4.2
Parent bin: Vesicle trafficking > post-Golgi trafficking > vesicle tethering
Child terms with annotated genes: Vesicle trafficking > post-Golgi trafficking > vesicle tethering > RAB-GTPase activation > RAB-GTPase-activating protein (RAB-GAP) (19)
